A KEGG organism pathway
Organism: Kocuria palustris (Prokaryotes > Bacteria > Actinomycetota > Kocuria)
Derived from the reference map by orthology, which does not show that the pathway is active here.

## Reactions
Nicotinate D-ribonucleotide <=> Deamino-NAD+. ATP + Nicotinate D-ribonucleotide <=> Diphosphate + Deamino-NAD+ (R03005, EC 2.7.7.18). Catalysed by nicotinate-nucleotide adenylyltransferase: KPaMU14_05240.
Deamino-NAD+ => NAD+. ATP + Deamino-NAD+ + Ammonia <=> AMP + Diphosphate + NAD+ (R00189, EC 6.3.1.5). Catalysed by NAD+ synthase: KPaMU14_11525.
Succinate semialdehyde => Succinate. Succinate semialdehyde + NAD+ + H2O <=> Succinate + NADH + H+ (R00713, EC 1.2.1.16). Catalysed by succinate-semialdehyde dehydrogenase / glutarate-semialdehyde dehydrogenase: KPaMU14_00675, KPaMU14_01440, KPaMU14_01455.
Succinate semialdehyde => Succinate. Succinate semialdehyde + NADP+ + H2O <=> Succinate + NADPH + H+ (R00714, EC 1.2.1.16, 1.2.1.79). Catalysed by succinate-semialdehyde dehydrogenase / glutarate-semialdehyde dehydrogenase: KPaMU14_00675, KPaMU14_01440, KPaMU14_01455.
Nicotinate D-ribonucleotide <=> Nicotinate. Nicotinate D-ribonucleotide + Diphosphate + ADP + Orthophosphate <=> Nicotinate + 5-Phospho-alpha-D-ribose 1-diphosphate + ATP + H2O + H+ (R01724, EC 6.3.4.21). Catalysed by nicotinate phosphoribosyltransferase: KPaMU14_04275.
Nicotinate D-ribonucleotide => Nicotinate D-ribonucleoside. Nicotinate D-ribonucleotide + H2O <=> Nicotinate D-ribonucleoside + Orthophosphate (R03346, EC 3.1.3.5). Catalysed by 5'-nucleotidase: KPaMU14_01875.
Nicotinate D-ribonucleoside <=> Nicotinate. Nicotinate D-ribonucleoside + Orthophosphate <=> Nicotinate + alpha-D-Ribose 1-phosphate + H+ (R02295, EC 2.4.2.1). Catalysed by purine-nucleoside phosphorylase: KPaMU14_09055.
Deamino-NAD+ => Nicotinate D-ribonucleotide. Deamino-NAD+ + H2O <=> AMP + Nicotinate D-ribonucleotide (R03004, EC 3.6.1.22). Catalysed by NAD+ diphosphatase: KPaMU14_03605.
Nicotinamide => Nicotinate. Nicotinamide + H2O <=> Nicotinate + Ammonia (R01268, EC 3.5.1.19). Catalysed by nicotinamidase/pyrazinamidase: KPaMU14_04270.
NAD+ => Nicotinamide D-ribonucleotide. NAD+ + H2O <=> AMP + Nicotinamide D-ribonucleotide (R00103, EC 3.6.1.22). Catalysed by NAD+ diphosphatase: KPaMU14_03605.
Nicotinamide D-ribonucleotide <=> NAD+. ATP + Nicotinamide D-ribonucleotide <=> Diphosphate + NAD+ (R00137, EC 2.7.7.18). Catalysed by nicotinate-nucleotide adenylyltransferase: KPaMU14_05240.
NAD+ => NADP+. ATP + NAD+ <=> ADP + NADP+ (R00104, EC 2.7.1.23). Catalysed by NAD+ kinase: KPaMU14_07760.
NAD+ => Nicotinamide. NAD+ + Histone N6-acetyl-L-lysine + H2O <=> Nicotinamide + Histone-L-lysine + O-Acetyl-ADP-ribose + H+ (R10633, EC 2.3.1.286). Catalysed by NAD-dependent protein deacetylase/lipoamidase: KPaMU14_12015.
NAD+ => Nicotinamide. NAD+ + Protein N6-acetyl-L-lysine + H2O <=> Nicotinamide + Protein lysine + O-Acetyl-ADP-ribose + H+ (R10634, EC 2.3.1.286). Catalysed by NAD-dependent protein deacetylase/lipoamidase: KPaMU14_12015.
Nicotinamide D-ribonucleotide => Nicotinate D-ribonucleotide. Nicotinamide D-ribonucleotide + H2O <=> Nicotinate D-ribonucleotide + Ammonia (R02322, EC 3.5.1.42). Catalysed by nicotinamide-nucleotide amidase: KPaMU14_08040.
Nicotinamide D-ribonucleotide => Nicotinamide-beta-riboside. Nicotinamide D-ribonucleotide + H2O <=> Nicotinamide-beta-riboside + Orthophosphate (R02323, EC 3.1.3.5). Catalysed by 5'-nucleotidase: KPaMU14_01875.
Nicotinamide-beta-riboside <=> Nicotinamide. Nicotinamide-beta-riboside + Orthophosphate <=> Nicotinamide + alpha-D-Ribose 1-phosphate (R02294, EC 2.4.2.1). Catalysed by purine-nucleoside phosphorylase: KPaMU14_09055.

Name of this pathway: Nicotinate and nicotinamide metabolism - Kocuria palustris
KEGG pathway kpl00760
Class: Metabolism > Metabolism of cofactors and vitamins
